Organism: Geodermatophilus amargosae. Proteins placed by automatic annotation (unreviewed entries).

Sub-pathway: iminoaspartate from L-aspartate (oxidase route)
Step 1 of 1: L-aspartate oxidase (EC 1.4.3.16). Genes: SAMN05660657_00475 (A0A1I6XFC6)
  L-aspartate + O2 = iminosuccinate + H2O2 [RHEA:25876]

Sub-pathway: nicotinate D-ribonucleotide from nicotinate
Step 1 of 1: nicotinate phosphoribosyltransferase (EC 6.3.4.21). Genes: SAMN05660657_03149 (A0A1I7AYN6)
  5-phospho-alpha-D-ribose 1-diphosphate + nicotinate + ATP + H2O = nicotinate beta-D-ribonucleotide + ADP + phosphate + diphosphate [RHEA:36163]

Sub-pathway: quinolinate from L-kynurenine
Step 2 of 3: kynureninase (EC 3.7.1.3). Genes: kynU (SAMN05660657_04225, A0A1I7C970)
  L-kynurenine + H2O = anthranilate + L-alanine + H(+) [RHEA:16813]
  3-hydroxy-L-kynurenine + H2O = 3-hydroxyanthranilate + L-alanine + H(+) [RHEA:25143]

Sub-pathway: nicotinate D-ribonucleotide from quinolinate
Step 1 of 1: nicotinate-nucleotide diphosphorylase (carboxylating) (EC 2.4.2.19). Genes: SAMN05660657_00476 (A0A1I6XEQ7)
  nicotinate beta-D-ribonucleotide + CO2 + diphosphate = quinolinate + 5-phospho-alpha-D-ribose 1-diphosphate + 2 H(+) [RHEA:12733]

Sub-pathway: deamido-NAD(+) from nicotinate D-ribonucleotide
Step 1 of 1: nicotinate-nucleotide adenylyltransferase (EC 2.7.7.18). Genes: nadD (SAMN05660657_04411, A0A1I7CFK8)
  nicotinate beta-D-ribonucleotide + ATP + H(+) = deamido-NAD(+) + diphosphate [RHEA:22860]

Sub-pathway: NAD(+) from deamido-NAD(+) (L-Gln route)
Step 1 of 1: NAD(+) synthase (glutamine-hydrolyzing) (EC 6.3.5.1). Genes: nadE (SAMN05660657_04848, A0A1I7CT80)
  deamido-NAD(+) + L-glutamine + ATP + H2O = L-glutamate + AMP + diphosphate + NAD(+) + H(+) [RHEA:24384]

Not placed at a step:
Other members. Genes: SAMN05660657_04757 (A0A1I7CQK9)

Pathway: NAD(+) biosynthesis (cofactor biosynthesis) in Geodermatophilus amargosae.
